# Pinene, camphor and geraniol degradation - Kaistella haifensis
KEGG pathway khi00907
Organism: Kaistella haifensis (Prokaryotes > Bacteria > Bacteroidota > Kaistella)
The steps and any description are KEGG's general ones. This genome's genes are matched to them by orthology.
Class: Metabolism > Metabolism of terpenoids and polyketides

Reactions:
- 3-Hydroxy-3-(4-methylpent-3-en-1-yl)glutaryl-CoA => 7-Methyl-3-oxo-6-octenoyl-CoA. 3-Hydroxy-3-(4-methylpent-3-en-1-yl)glutaryl-CoA <=> 7-Methyl-3-oxo-6-octenoyl-CoA + Acetate (R08090, EC 4.1.3.4). Catalysed by hydroxymethylglutaryl-CoA lyase: EG338_04510.
- 7-Methyl-3-oxo-6-octenoyl-CoA => 5-Methylhex-4-enoyl-CoA. 7-Methyl-3-oxo-6-octenoyl-CoA + CoA <=> 5-Methylhex-4-enoyl-CoA + Acetyl-CoA (R08091, EC 2.3.1.16). Catalysed by acetyl-CoA acyltransferase: EG338_10590.
- 5-Methyl-3-oxo-4-hexenoyl-CoA => 3-Methylcrotonyl-CoA. 5-Methyl-3-oxo-4-hexenoyl-CoA + CoA <=> 3-Methylcrotonyl-CoA + Acetyl-CoA (R08095, EC 2.3.1.16). Catalysed by acetyl-CoA acyltransferase: EG338_10590.
